A KEGG organism pathway
Organism: Platalea leucorodia (Eurasian spoonbill) (Eukaryotes > Animals > Birds > Pelecaniformes)
Projected from a reference pathway through KEGG orthologs, so not all of it need apply to this organism.
Only part of this genome's gene assignments is listed here.

Genes:
* ITGB1 (309594922): integrin beta 1 [K05719]
* ITGA2 (309602947): integrin alpha 2 [K06481]

The pathway described above: Virion - Rotavirus - Platalea leucorodia (Eurasian spoonbill)
KEGG pathway plec03271
Class: Genetic Information Processing > Information processing in viruses
